Peroxisome - Escherichia coli BL21(DE3)
KEGG pathway ebe04146
Organism: Escherichia coli BL21(DE3) (Prokaryotes > Bacteria > Enterobacteria > Escherichia)
Genes are placed on KEGG's reference pathway by orthology. The organism may not use every step.
Class: Cellular Processes > Transport and catabolism

Genes:
  fadD (B21_01763): fatty acyl-CoA synthetase [K01897; EC 6.2.1.3]
  nudC (B21_03826): NADH pyrophosphatase [K03426; EC 3.6.1.22]
  icd (B21_01142): isocitrate dehydrogenase [K00031; EC 1.1.1.42]
  katE (B21_01689): hydroperoxidase / heme d synthase [K03781; EC 1.11.1.6]
  sodC (B21_01606): superoxide dismutase precursor (Cu-Zn) [K04565; EC 1.15.1.1]
  sodB (B21_01616): superoxide dismutase (Fe) [K04564; EC 1.15.1.1]
  sodA (B21_03743): superoxide dismutase (Mn) [K04564; EC 1.15.1.1]
